Corynebacterium-Pseudopelargi (paromita98/RECONSTRUCTION-OF-GENOME-SCALE-METABOLIC-MODEL): 1,4-dimethylbenzene degradation to 4-methylbenzoate
Organism: Corynebacterium pseudopelargi
14 reactions and 6 genes.

1. 4-hydroxybenzaldehyde:NAD+ oxidoreductase (rxn00957_c0), EC 1.2.1.28
   H2O + NAD + p-Hydroxybenzaldehyde <-> 2 H+ + NADH + 4-Hydroxybenzoate  (cytosol)
   Genes: NZ_CP033898_1_1733882_1732407 or NZ_CP033898_1_1740714_1742144
   KEGG R01293; MetaNetX MNXR105209

2. Aromatic alcohol:NAD+ oxidoreductase (rxn01293_c0), EC 1.1.1.90
   NAD + Phenylcarbinol <-> H+ + NADH + Benzaldehyde  (cytosol)
   KEGG R01487, R01763; MetaNetX MNXR96362

3. Benzaldehyde:NAD+ oxidoreductase (rxn01032_c0), EC 1.2.1.29
   H2O + NAD + Benzaldehyde <-> 2 H+ + NADH + Benzoate  (cytosol)
   Genes: NZ_CP033898_1_149872_148388 or NZ_CP033898_1_1668525_1667101 or NZ_CP033898_1_1733882_1732407 or NZ_CP033898_1_1740702_1742135 or NZ_CP033898_1_743720_742254
   KEGG R01419, R01486; MetaNetX MNXR96365

4. cyclohexanol:NAD+ oxidoreductase (rxn01597_c0), EC 1.1.1.90
   H+ + NADH + Cyclohexanone <-> NAD + Hexalin  (cytosol)
   KEGG R02229; MetaNetX MNXR107392

5. Phenylethylalcohol:NAD+ oxidoreductase (rxn01902_c0), EC 1.1.1.90
   NAD + 2-phenylethanol <-> H+ + NADH + alpha-Tolualdehyde  (cytosol)
   KEGG R02611; MetaNetX MNXR95722

6. 4-Hydroxyphenylethanol:NAD+ oxidoreductase (rxn02996_c0), EC 1.1.1.90
   NAD + Tyrosol <-> H+ + NADH + 4-Hydroxyphenylacetaldehyde  (cytosol)
   KEGG R04304; MetaNetX MNXR108795

7. p-Cumic alcohol:NAD+ oxidoreductase (rxn03547_c0), EC 1.1.1.90
   NAD + p-Cumic alcohol <-> H+ + NADH + Cuminaldehyde  (cytosol)
   KEGG R05232; MetaNetX MNXR109408

8. 4-Methylbenzyl alcohol:NAD+ oxidoreductase (rxn03594_c0), EC 1.1.1.90
   NAD + 4-Tolylcarbinol <-> H+ + NADH + p-Tolualdehyde  (cytosol)
   KEGG R05282; MetaNetX MNXR95030

9. p-Methylbenzaldehyde:NADP+ oxidoreductase (rxn03601_c0), EC 1.2.1.28
   H2O + NADP + p-Tolualdehyde <-> 2 H+ + NADPH + Toluate  (cytosol)
   Genes: NZ_CP033898_1_1668525_1667101
   KEGG R05289; MetaNetX MNXR109459

10. Benzyl alcohol dehydrogenase (rxn03649_c0), EC 1.1.1.90
   NAD + 3-methylbenzylalcohol <-> H+ + NADH + m-Tolualdehyde  (cytosol)
   KEGG R05347; MetaNetX MNXR94914

11. rxn03935 (rxn03935_c0), EC 1.2.1.28
   H2O + NADP + m-Tolualdehyde <-> 2 H+ + NADPH + m-toluate  (cytosol)
   Genes: NZ_CP033898_1_1668525_1667101
   KEGG R05664; MetaNetX MNXR109746

12. rxn03650 (rxn03650_c0), EC 1.1.1.90
   NAD + 2-Methylbenzyl alcohol <-> H+ + NADH + o-Tolualdehyde  (cytosol)
   KEGG R05348; MetaNetX MNXR109500

13. rxn03934 (rxn03934_c0), EC 1.2.1.28
   H2O + NADP + o-Tolualdehyde <-> 2 H+ + NADPH + o-Toluate  (cytosol)
   Genes: NZ_CP033898_1_1668525_1667101
   KEGG R05663; MetaNetX MNXR109745

14. 3-hydroxybenzaldehyde:NAD+ oxidoreductase (rxn07482_c0), EC 1.2.1.28
   H2O + NAD + 3-Hydroxybenzaldehyde <-> 2 H+ + NADH + 3-Hydroxybenzoate  (cytosol)
   Genes: NZ_CP033898_1_1733882_1732407 or NZ_CP033898_1_1740714_1742144
   KEGG R07667; MetaNetX MNXR111262